# Cornified envelope formation - Streptomyces anulatus
KEGG pathway sanl04382
Organism: Streptomyces anulatus (Prokaryotes > Bacteria > Actinomycetota > Streptomyces)
Projected from a reference pathway through KEGG orthologs, so not all of it need apply to this organism.
Only part of this genome's gene assignments is listed here.
Class: Organismal Systems > Development and regeneration

## Genes
KZO11_00215: RICIN domain-containing protein [K01201; EC 3.2.1.45]
hutH (KZO11_23790): histidine ammonia-lyase [K01745; EC 4.3.1.3]
